A KEGG organism pathway
Organism: Hymenobacter oligotrophus (Prokaryotes > Bacteria > Bacteroidota > Hymenobacter)
Projected from a reference pathway through KEGG orthologs, so not all of it need apply to this organism.

## Reaction sequence 1
1) GDP-mannose => GDP-4-dehydro-6-deoxy-D-mannose. GDP-mannose <=> GDP-4-dehydro-6-deoxy-D-mannose + H2O (R00888, EC 4.2.1.47). Catalysed by GDPmannose 4,6-dehydratase: gmd (D3Y59_07320).
2) GDP-4-dehydro-6-deoxy-D-mannose => GDP-L-fucose. GDP-L-fucose + NADP+ <=> GDP-4-dehydro-6-deoxy-D-mannose + NADPH + H+ (R05692, EC 1.1.1.271). Catalysed by GDP-L-fucose synthase: D3Y59_07325.

## Reaction sequence 2 (genes listed for only part of it)
1) D-Mannose => D-Mannose 6-phosphate. Reaction R01326. No gene is listed for this step.
2) D-Mannose 6-phosphate <=> D-Mannose 1-phosphate (R01818, EC 5.4.2.8). Catalysed by phosphomannomutase: glmM (D3Y59_15275).
3) D-Mannose 1-phosphate => GDP-mannose. GTP + D-Mannose 1-phosphate <=> Diphosphate + GDP-mannose (R00885, EC 2.7.7.13). Catalysed by mannose-1-phosphate guanylyltransferase: D3Y59_17030.

## Further reactions
  D-Fructose => D-Fructose 6-phosphate. ATP + D-Fructose <=> ADP + D-Fructose 6-phosphate (R00760, EC 2.7.1.4). Catalysed by fructokinase: D3Y59_11540.
  D-Fructose 6-phosphate => D-Fructose 1,6-bisphosphate. ATP + D-Fructose 6-phosphate <=> ADP + D-Fructose 1,6-bisphosphate (R00756, EC 2.7.1.11). Catalysed by 6-phosphofructokinase 1: pfkA (D3Y59_02930).
  D-Fructose 1,6-bisphosphate => D-Fructose 6-phosphate. D-Fructose 1,6-bisphosphate + H2O <=> D-Fructose 6-phosphate + Orthophosphate (R00762, EC 3.1.3.11). Catalysed by fructose-1,6-bisphosphatase I: D3Y59_04330, D3Y59_05570.
  D-Fructose 1,6-bisphosphate <=> D-Glyceraldehyde 3-phosphate. D-Fructose 1,6-bisphosphate <=> Glycerone phosphate + D-Glyceraldehyde 3-phosphate (R01068, EC 4.1.2.13). Catalysed by fructose-bisphosphate aldolase, class II: D3Y59_09305; fructose-bisphosphate aldolase, class I: D3Y59_17170.
  D-Glyceraldehyde 3-phosphate <=> Glycerone phosphate (R01015, EC 5.3.1.1). Catalysed by triosephosphate isomerase (TIM): D3Y59_15570.
  D-Fructose 1-phosphate <=> Glycerone phosphate + D-Glyceraldehyde (R02568, EC 4.1.2.13). Catalysed by fructose-bisphosphate aldolase, class II: D3Y59_09305; fructose-bisphosphate aldolase, class I: D3Y59_17170.
  D-Allose 6-phosphate <=> D-Allulose 6-phosphate (R09030, EC 5.3.1.6). Catalysed by ribose 5-phosphate isomerase B: rpiB (D3Y59_13370).

Name of this pathway: Fructose and mannose metabolism - Hymenobacter oligotrophus
KEGG pathway hyh00051
Class: Metabolism > Carbohydrate metabolism

## Modules complete in this genome
  GDP-L-Fuc biosynthesis, GDP-Man => GDP-L-Fuc (M01016)
